Urea cycle in Podarcis muralis

Class: Nitrogen metabolism. Proteins placed by automatic annotation (unreviewed entries).

Sub-pathway: (N(omega)-L-arginino)succinate from L-aspartate and L-citrulline
Step 1 of 1: argininosuccinate synthase (EC 6.3.4.5). Genes: ASS1 (A0A670KGB4)
  L-citrulline + L-aspartate + ATP = 2-(N(omega)-L-arginino)succinate + AMP + diphosphate + H(+) [RHEA:10932]

Sub-pathway: L-ornithine and urea from L-arginine
Step 1 of 1: arginase (EC 3.5.3.1). Genes: ARG2 (A0A670I1U5)
  L-arginine + H2O = urea + L-ornithine [RHEA:20569]

Not placed at a step:
Other members. Genes: OTC (A0A670I166)
